Pathway: Starch and sucrose metabolism - Sulfitobacter donghicola
KEGG pathway sdo00500
Organism: Sulfitobacter donghicola (Prokaryotes > Bacteria > Alphaproteobacteria > Sulfitobacter)
The steps and any description are KEGG's general ones. This genome's genes are matched to them by orthology.
Class: Metabolism > Carbohydrate metabolism

[Reactions]
* D-Glucose 1-phosphate => UDP-glucose. UTP + D-Glucose 1-phosphate <=> Diphosphate + UDP-glucose (R00289, EC 2.7.7.9). Catalysed by UTP--glucose-1-phosphate uridylyltransferase: galU (SD1155_03475), galU (SD1155_02195).
* D-Glucose 1-phosphate <=> D-Glucose 6-phosphate (R08639, EC 5.4.2.2). Catalysed by phosphoglucomutase: SD1155_02175.
* D-Glucose => D-Glucose 6-phosphate. ATP + D-Glucose <=> ADP + D-Glucose 6-phosphate (R00299, EC 2.7.1.2). Catalysed by glucokinase: SD1155_09820.
* D-Glucose 6-phosphate <=> D-Fructose 6-phosphate (R00771, EC 5.3.1.9). Catalysed by glucose-6-phosphate isomerase: SD1155_07185.
* alpha,alpha'-Trehalose 6-phosphate => D-Glucose + D-Glucose 6-phosphate. H2O + alpha,alpha'-Trehalose 6-phosphate <=> D-Glucose + D-Glucose 6-phosphate (R00837, EC 3.2.1.93). Catalysed by trehalose-6-phosphate hydrolase: treC (SD1155_05035).
* alpha,alpha-Trehalose => alpha,alpha'-Trehalose 6-phosphate. alpha,alpha-Trehalose + Protein N(pi)-phospho-L-histidine <=> alpha,alpha'-Trehalose 6-phosphate + Protein histidine (R02780, EC 2.7.1.201). Catalysed by sugar PTS system EIIA component: SD1155_09265.
* 6-Phospho-beta-D-glucosyl-(1,4)-D-glucose => D-Glucose 6-phosphate + D-Glucose. 6-Phospho-beta-D-glucosyl-(1,4)-D-glucose + H2O <=> D-Glucose + D-Glucose 6-phosphate (R00839, EC 3.2.1.86). Catalysed by 6-phospho-beta-glucosidase: SD1155_02825.
* Maltose => D-Glucose. Maltose + H2O <=> 2 D-Glucose (R00028, EC 3.2.1.20). Catalysed by alpha-glucosidase: SD1155_09620.
* Maltose => Maltose 6'-phosphate. Protein N(pi)-phospho-L-histidine + Maltose <=> Protein histidine + Maltose 6'-phosphate (R04111, EC 2.7.1.208). Catalysed by alpha-glucoside PTS system EIICB component: SD1155_01295; sugar PTS system EIIA component: SD1155_09265.
* Sucrose => D-Glucose + D-Fructose. Sucrose + H2O <=> D-Fructose + D-Glucose (R00801, EC 3.2.1.20, 3.2.1.26). Catalysed by alpha-glucosidase: SD1155_09620; beta-fructofuranosidase: SD1155_11885.
* D-Fructose => D-Fructose 6-phosphate. ATP + D-Fructose <=> ADP + D-Fructose 6-phosphate (R00760, EC 2.7.1.4). Catalysed by fructokinase: SD1155_11880.
* Sucrose => Sucrose 6-phosphate. Sucrose + Protein N(pi)-phospho-L-histidine <=> Sucrose 6-phosphate + Protein histidine (R00811, EC 2.7.1.211). Catalysed by sucrose PTS system EIIBCA or EIIBC component: SD1155_01685, SD1155_01250.
* Sucrose 6-phosphate => D-Fructose + D-Glucose 6-phosphate. Sucrose 6-phosphate + H2O <=> D-Fructose + D-Glucose 6-phosphate (R03921, EC 3.2.1.26). Catalysed by beta-fructofuranosidase: SD1155_11885.
